DNA replication in Asanoa ishikariensis

Class: Genetic information processing. Proteins placed by automatic annotation (unreviewed entries).

Member: ribonucleoside-diphosphate reductase (EC 1.17.4.1). Genes: SAMN05421684_6040 (A0A1H3TN33), SAMN05421684_6041 (A0A1H3TN44)
  a 2'-deoxyribonucleoside 5'-diphosphate + [thioredoxin]-disulfide + H2O = a ribonucleoside 5'-diphosphate + [thioredoxin]-dithiol [RHEA:23252]
